Path2Models BMID000000142248: Pantothenate and CoA biosynthesis
Organism: Dehalobacter sp. DCA
18 reactions and 18 genes.
The model assigns no subsystems; reactions are grouped by the KEGG pathway of their KEGG reaction, so a group may be only a fragment of its pathway. Arrows are two-way because the pipeline did not curate directions.

1. pyruvate:pyruvate acetaldehydetransferase (decarboxylating) (MNXR392_i), EC 2.2.1.6, 4.1.3.18
   H(+) + 2 pyruvate <-> CO(2) + 2-acetyllactate  (intracellular)
   Genes: DHBDCA_p1556 or DHBDCA_p845 or DHBDCA_p846 or DHBDCA_p905 or DHBDCA_p906

2. 2,3-Dihydroxy-3-methylbutanoate:NADP+ oxidoreductase (isomerizing) (MNXR3145_i), EC 1.1.1.86
   H(+) + 2-acetyllactate + NADPH <-> NADP(+) + 2,3-dihydroxy-3-methylbutanoate  (intracellular)
   Genes: DHBDCA_p904

3. 2,3-Dihydroxy-3-methylbutanoate hydro-lyase (MNXR1535_i), EC 4.2.1.9
   2,3-dihydroxy-3-methylbutanoate <-> H2O + 3-methyl-2-oxobutanoate  (intracellular)
   Genes: DHBDCA_p907

4. L-Valine:2-oxoglutarate aminotransferase (MNXR32586_i), EC 2.6.1.42, 2.6.1.6
   3-methyl-2-oxobutanoate + L-glutamate <-> L-valine zwitterion + 2-oxoglutarate  (intracellular)
   Genes: DHBDCA_p908

5. 5,10-Methylenetetrahydrofolate:3-methyl-2-oxobutanoate hydroxymethyltransferase (MNXR3626_i), EC 2.1.2.11
   (6R)-5,10-methylenetetrahydrofolate + H2O + 3-methyl-2-oxobutanoate <-> (6S)-5,6,7,8-tetrahydrofolate + 2-dehydropantoate  (intracellular)
   Genes: DHBDCA_p2842 or DHBDCA_p810

6. L-aspartate 1-carboxy-lyase (beta-alanine-forming) (MNXR855_i), EC 4.1.1.11, 4.1.1.15
   H(+) + L-aspartate(1-) <-> CO(2) + beta-alanine zwitterion  (intracellular)
   Genes: DHBDCA_p288

7. (R)-Pantoate:beta-alanine ligase (AMP-forming) (MNXR4088_i), EC 6.3.2.1
   H(+) + diphosphate(3-) + AMP + (R)-pantothenate <-> beta-alanine zwitterion + ATP + (R)-pantoate  (intracellular)
   Genes: DHBDCA_p287

8. Pantothenate amidohydrolase (MNXR6078_i), EC 3.5.1.22
   H2O + (R)-pantothenate <-> beta-alanine zwitterion + (R)-pantoate  (intracellular)
   Genes: DHBDCA_p287

9. N-[(R)-4'-Phosphopantothenoyl]-L-cysteine carboxy-lyase (MNXR4382_i), EC 4.1.1.36
   H(+) + N-[(R)-4-phosphonatopantothenoyl]-L-cysteinate <-> CO(2) + D-pantetheine 4'-phosphate  (intracellular)
   Genes: DHBDCA_p1435

10. ATP:pantothenate 4'-phosphotransferase (MNXR5843_i), EC 2.7.1.33, 2.7.1.34
   H(+) + D-pantetheine 4'-phosphate + ADP <-> pantetheine + ATP  (intracellular)
   Genes: DHBDCA_p292

11. ATP:pantetheine-4'-phosphate adenylyltransferase (MNXR4514_i), EC 2.7.7.3
   H(+) + ATP + D-pantetheine 4'-phosphate <-> diphosphate(3-) + 3'-dephospho-CoA(2-)  (intracellular)
   Genes: DHBDCA_p929

12. ATP:dephospho-CoA 3'-phosphotransferase (MNXR1772_i), EC 2.7.1.24
   H(+) + CoA + ADP <-> ATP + 3'-dephospho-CoA(2-)  (intracellular)
   Genes: DHBDCA_p913

13. Dephospho-CoA nucleotidohydrolase (MNXR1773_i), EC 3.6.1.9
   H2O + 3'-dephospho-CoA(2-) <-> 2 H(+) + AMP + D-pantetheine 4'-phosphate  (intracellular)
   Genes: DHBDCA_p929

14. (R)-4'-Phosphopantothenate:L-cysteine ligase (MNXR4401_i), EC 6.3.2.5
   H(+) + diphosphate(3-) + AMP + N-[(R)-4-phosphonatopantothenoyl]-L-cysteinate <-> ATP + (R)-4'-phosphopantothenate + L-cysteine zwitterion  (intracellular)
   Genes: DHBDCA_p1435

15. (R)-4'-Phosphopantothenate:L-cysteine ligase (MNXR4400_i), EC 6.3.2.5
   (R)-4'-phosphopantothenate + L-cysteine zwitterion + CTP(3-) <-> H(+) + diphosphate(3-) + CMP + N-[(R)-4-phosphonatopantothenoyl]-L-cysteinate  (intracellular)
   Genes: DHBDCA_p1435

16. ATP:pantothenate 4'-phosphotransferase (MNXR15661_i), EC 2.7.1.33
   H(+) + N-[(R)-4-phosphonatopantothenoyl]-L-cysteinate + ADP <-> ATP + N-[(R)-pantothenoyl]-L-cysteinate  (intracellular)
   Genes: DHBDCA_p292

17. ATP:pantothenate 4'-phosphotransferase (MNXR4362_i), EC 2.7.1.33
   H(+) + (R)-4'-phosphopantothenate + ADP <-> ATP + (R)-pantothenate  (intracellular)
   Genes: DHBDCA_p292

18. CoA:apo-[acyl-carrier-protein] pantetheinephosphotransferase (MNXR35618_i), EC 2.7.8.-, 2.7.8.7
   CoA + apo-[acyl-carrier protein] <-> adenosine 3',5'-bisphosphate + holo-[acyl-carrier protein]  (intracellular)
   Genes: DHBDCA_p1651 or DHBDCA_p2767

Genes: DHBDCA_p908, DHBDCA_p907, DHBDCA_p1556, DHBDCA_p845, DHBDCA_p846, DHBDCA_p905, DHBDCA_p906, DHBDCA_p287, DHBDCA_p288, DHBDCA_p913, DHBDCA_p1651, DHBDCA_p2767, DHBDCA_p292, DHBDCA_p1435, DHBDCA_p2842, DHBDCA_p810, DHBDCA_p904, DHBDCA_p929